Wnt signaling pathway - Taeniopygia guttata (zebra finch)
KEGG pathway tgu04310
Organism: Taeniopygia guttata (zebra finch) (Eukaryotes > Animals > Birds > Passeriformes)
Derived from the reference map by orthology, which does not show that the pathway is active here.
Class: Environmental Information Processing > Signal transduction

[Interactions and regulation (reference wiring, genes placed by orthology)]
  RSPO1 group (RSPO1, RSPO2, RSPO3, RSPO4) is linked to LGR4/LGR5/LGR6 (relation type not given).
  RSPO1 group inhibits RNF43 and ZNRF3.
  ZNRF3 inhibits FZD2 group (FZD2, FZD3, FZD4, FZD5, FZD8, FZD6, FZD7, FZD1, FZD10, FZD9).
  FZD2 group acts indirectly on DVL3/DVL1.
  DVL3/DVL1 inhibits GSK3B.
  DVL3/DVL1 binds CSNK2A2/CSNK2A1.
  GSK3B binds 115493953 [FRAT2].
  GSK3B inhibits CTNNB1 by phosphorylation.
  115493953 [FRAT2] binds DVL3/DVL1.
  CTNNB1 activates TCF7 group (TCF7, TCF7L1, TCF7L2, LEF1).
  TCF7 group induces expression of MYC, JUN, CCND1/CCND2/CCND3, PPARD and MMP7.
  RNF43 inhibits FZD2 group.
  PORCN activates WNT2 group (WNT2, WNT2B, WNT3A, WNT3, WNT4, WNT5A, WNT5B, WNT6, WNT7B, WNT7A, WNT8A, WNT8B, WNT9B, WNT9A, WNT10A, WNT11, WNT16, WNT1, 100226560 [WNT11]).
  WNT2 group activates FZD2 group and LRP5/LRP6.
  LRP5/LRP6 binds FZD2 group.
  CER1 inhibits WNT2 group.
  NOTUM inhibits WNT2 group.
  SERPINF1 inhibits LRP5/LRP6.
  SFRP1 group (SFRP1, SFRP2, FRZB, SFRP4, SFRP5) inhibits WNT2 group and FZD2 group.
  CXXC4 inhibits DVL3/DVL1.
  PRKACB binds PSEN1.
  PRKACB inhibits GSK3B.
  PRKACB phosphorylates CTNNB1.
  PSEN1 activates CTNNB1.
  CSNK1A1 binds AXIN1/AXIN2 and CTNNB1.
  AXIN1/AXIN2 binds CSNK1E, DVL3/DVL1, GSK3B, APC2/APC and CTNNB1.
  APC2/APC binds CTNNB1 and DVL3/DVL1.
  LZTS2 inhibits CTNNB1.
  MAP3K7 phosphorylates NLK.
  NLK inhibits TCF7 group by phosphorylation.
  SIRT1 inhibits CTNNB1.
  RUVBL1 binds TCF7 group and CTNNB1.
  SMAD4/115498449 [SMAD4] activates TCF7 group.
  CREBBP/EP300 binds TCF7 group.
  WIF1 inhibits WNT2 group.
  DKK2/DKK1 inhibits LRP5/LRP6.
  SOST inhibits LRP5/LRP6.
  BAMBI activates LRP5/LRP6 and FZD2 group by binding.
  BAMBI activates DVL3/DVL1.
  APCDD1L/APCDD1 inhibits WNT2 group and LRP5/LRP6.
  NKD1 activates DVL3/DVL1.
  NKD1 inhibits DVL3/DVL1.
  DVL3/DVL1 acts indirectly on RAC1/RAC2/RAC3.
  DVL3/DVL1 binds VANGL2/VANGL1 and PRICKLE2/PRICKLE1.
  PRICKLE2/PRICKLE1 binds VANGL2/VANGL1.
  RAC1/RAC2/RAC3 activates MAPK8/MAPK10/MAPK9.
  SENP2 inhibits DVL3/DVL1.
  APC2/APC binds SKP1.
  SKP1 binds TBL1X/TBL1XR1.
  TBL1X/TBL1XR1 binds APC2/APC.
  TBL1X/TBL1XR1 ubiquitinates CTNNB1.
  SIAH1 binds CACYBP and CTNNB1.
  CACYBP binds SKP1.
  BTRC/FBXW11 ubiquitinates CTNNB1.
  BTRC/FBXW11 binds SKP1.
  SKP1 binds CUL1.
  CUL1 binds RBX1.
  CTNNBIP1 inhibits CTNNB1.
  100230766 [SOX17]/115493889 [SOX17] inhibits TCF7 group.
  CTBP1/CTBP2/100224313 [CTBP] inhibits TCF7 group.
  TLE1 group (TLE1, TLE4, TLE2, TLE3, 100226230 [GRO]) inhibits TCF7 group.
  CTNND2/116806625 [CTNND2] inhibits TCF7 group.
  RHOA acts indirectly on MAPK8/MAPK10/MAPK9.
  RHOA dissociates from DAAM2/DAAM1.
  RHOA activates ROCK2.
  DAAM2/DAAM1 binds DVL3/DVL1.
  WNT11/100226560 [WNT11] activates FZD2 group.
  FZD2 group binds GPC4, ROR1/ROR2 and RYK.
  INVS binds DVL3/DVL1.
  WNT5A/WNT5B activates FZD2 group.
  FZD2 group acts indirectly on PLCB1/PLCB4/PLCB2.
  PLCB1/PLCB4/PLCB2 is linked to CAMK2D group (CAMK2D, CAMK2A, CAMK2G, CAMK2B), PPP3CB group (PPP3CB, PPP3CA, PPP3CC, PPP3R1) and PRKCA/PRKCB via Calcium cation.
  PPP3CB group dephosphorylates NFATC1/NFATC2/NFATC3.

[Genes]
  PORCN (115492077): O-palmitoleoyl transferase [K00181; EC 2.3.1.250]
  WNT2 (100221216): wingless-type MMTV integration site family, member 2 [K00182]
  WNT2B (100227493): wingless-type MMTV integration site family, member 2 [K00182]
  WNT3A (100228449): wingless-type MMTV integration site family, member 3 [K00312]
  WNT3 (100231352): wingless-type MMTV integration site family, member 3 [K00312]
  WNT4 (100230804): wingless-type MMTV integration site family, member 4 [K00408]
  WNT5A (100219241): wingless-type MMTV integration site family, member 5 [K00444]
  WNT5B (100232701): wingless-type MMTV integration site family, member 5 [K00444]
  WNT6 (100230318): wingless-type MMTV integration site family, member 6 [K00445]
  WNT7B (100220226): wingless-type MMTV integration site family, member 7 [K00572]
  WNT7A (100220584): wingless-type MMTV integration site family, member 7 [K00572]
  WNT8A (100219521): wingless-type MMTV integration site family, member 8 [K00714]
  WNT8B (100230877): wingless-type MMTV integration site family, member 8 [K00714]
  WNT9B (100230344): wingless-type MMTV integration site family, member 9 [K01064]
  WNT9A (100231300): wingless-type MMTV integration site family, member 9 [K01064]
  WNT10A (100226575): wingless-type MMTV integration site family, member 10 [K01357]
  100226560: wingless-type MMTV integration site family, member 11 [K01384]
  WNT11 (100229189): wingless-type MMTV integration site family, member 11 [K01384]
  MMP7 (100231056): matrilysin [K01397; EC 3.4.24.23]
  WNT16 (100218349): wingless-type MMTV integration site family, member 16 [K01558]
  CER1 (100227369): cerberus 1 [K01645]
  WIF1 (100223731): WNT inhibitory factor 1 [K01691]
  APC2 (100217575): adenomatous polyposis coli protein 2 [K02085]
  APC (100231767): adenomatous polyposis coli protein isoform X1 [K02085]
  CTNNB1 (100217813): catenin beta 1 [K02105]
  AXIN1 (100226467): axin-1 isoform X1 [K02157]
  DKK2 (100224542): dickkopf 1/2/4 [K02165]
  DKK1 (100228789): dickkopf 1/2/4 [K02165]
  SFRP1 (100231868): secreted frizzled-related protein 1 [K02166]
  SFRP2 (100232191): secreted frizzled-related protein 2 [K02176]
  SFRP4 (100228338): secreted frizzled-related protein 4 [K02185]
  SFRP5 (100220855): secreted frizzled-related protein 5 [K02222]
  FZD2 (100224597): frizzled-2 [K02235]
  FZD3 (100231970): frizzled-3 [K02329]
  DVL3 (100220188): segment polarity protein dishevelled [K02353]
  DVL1 (100231182): segment polarity protein dishevelled [K02353]
  FZD4 (100231781): frizzled-4 [K02354]
  FZD5 (100222282): frizzled-5 [K02375]
  FZD8 (100231013): frizzled-8 [K02375]
  FZD6 (100222044): frizzled-6 [K02376]
  FZD7 (100218502): frizzled-7 [K02432]
  FZD1 (100225791): frizzled-1 [K02432]
  TCF7 (100221008): transcription factor 7 isoform X1 [K02620]
  PRKCA (100219195): protein kinase C alpha type isoform X1 [K02677; EC 2.7.11.13]
  FZD10 (100220832): frizzled-10 [K02842]
  FZD9 (116809146): frizzled-9 [K02842]
  LRP5 (100220027): low-density lipoprotein receptor-related protein 5 [K03068]
  LRP6 (100226977): low-density lipoprotein receptor-related protein 6 isoform X1 [K03068]
  GSK3B (100224604): glycogen synthase kinase 3 beta [K03083; EC 2.7.11.26]
  SKP1 (100225726): S-phase kinase-associated protein 1 [K03094]
  115493953: frequently rearranged in advanced T-cell lymphomas 2 [K03096]
  CSNK2A2 (100227081): casein kinase II subunit alpha' [K03097; EC 2.7.11.1]
  CSNK2A1 (100231582): casein kinase II subunit alpha isoform X1 [K03097; EC 2.7.11.1]
  WNT1 (100229313): wingless-type MMTV integration site family, member 1 [K03209]
  NKD1 (100223800): protein naked cuticle homolog 1 [K03213]
  CXXC4 (100230218): CXXC-type zinc finger protein 4 [K03344]
  SENP2 (101233233): sentrin-specific protease 2 isoform X1 [K03345; EC 3.4.22.68]
  CUL1 (100223849): cullin-1 [K03347]
  BTRC (100220854): F-box/WD repeat-containing protein 1A isoform X1 [K03362]
  FBXW11 (100227408): F-box/WD repeat-containing protein 11 isoform X1 [K03362]
  RBX1 (100190092): E3 ubiquitin-protein ligase RBX1 [K03868; EC 2.3.2.32]
  LGR5 (100224745): leucine-rich repeat-containing G-protein coupled receptor 5 [K04308]
  LGR4 (100227176): leucine-rich repeat-containing G-protein coupled receptor 4 [K04309]
  PRKACB (100226105): cAMP-dependent protein kinase catalytic subunit beta isoform X6 [K04345; EC 2.7.11.11]
  PPP3CB (100222189): serine\/threonine-protein phosphatase 2B catalytic subunit beta isoform isoform X1 [K04348; EC 3.1.3.16]
  PPP3CA (100232244): serine\/threonine-protein phosphatase 2B catalytic subunit alpha isoform isoform X1 [K04348; EC 3.1.3.16]
  PPP3CC (115498100): serine\/threonine-protein phosphatase 2B catalytic subunit gamma isoform isoform X1 [K04348; EC 3.1.3.16]
  MYC (100219849): myc proto-oncogene protein [K04377]
  AXIN2 (100230658): axin 2 [K04385]
  RAC1 (100221287): ras-related C3 botulinum toxin substrate 1 isoform X1 [K04392]
  MAP3K7 (100221443): mitogen-activated protein kinase kinase kinase 7 isoform X5 [K04427; EC 2.7.11.25]
  MAPK8 (100220867): mitogen-activated protein kinase 8 isoform X1 [K04440; EC 2.7.11.24]
  MAPK10 (100223519): mitogen-activated protein kinase 10 isoform X1 [K04440; EC 2.7.11.24]
  MAPK9 (100225285): mitogen-activated protein kinase 9 isoform X1 [K04440; EC 2.7.11.24]
  NFATC1 (100225123): nuclear factor of activated T-cells, cytoplasmic 1 isoform X1 [K04446]
  JUN (100229914): transcription factor AP-1 [K04448]
  NLK (100217568): nemo like kinase [K04468; EC 2.7.11.24]
  TCF7L1 (115498209): LOW QUALITY PROTEIN: transcription factor 7-like 1 [K04490]
  TCF7L2 (100229459): transcription factor 7-like 2 isoform X1 [K04491]
  LEF1 (100228376): lymphoid enhancer-binding factor 1 isoform X3 [K04492]
  CTNNBIP1 (100225165): beta-catenin-interacting protein 1 (inhibitor of beta-catenin and Tcf-4) [K04493]
  100230766: transcription factor SOX-17 [K04495]
  115493889: transcription factor SOX-17 [K04495]
  CTBP1 (100219906): C-terminal-binding protein 1 isoform X1 [K04496; EC 1.1.1.428]
  100224313: LOW QUALITY PROTEIN: C-terminal-binding protein 2 [K04496; EC 1.1.1.428]
  CTBP2 (100225326): C-terminal-binding protein 2 isoform X1 [K04496; EC 1.1.1.428]
  TLE1 (100221996): transducin-like enhancer protein 1 isoform X2 [K04497]
  100226230: transducin-like enhancer protein 1 isoform X1 [K04497]
  TLE4 (100229224): transducin-like enhancer protein 4 isoform X1 [K04497]
  TLE2 (101233398): transducin-like enhancer protein 2 isoform X1 [K04497]
  TLE3 (115496685): transducin-like enhancer protein 3 isoform X1 [K04497]
  CREBBP (100227395): CREB-binding protein isoform X1 [K04498; EC 2.3.1.48]
  EP300 (100231106): histone acetyltransferase p300 [K04498; EC 2.3.1.48]
  RUVBL1 (100225975): ruvB-like 1 [K04499; EC 5.6.2.4]
  115498449: mothers against decapentaplegic homolog 4 [K04501]
  SMAD4 (116806878): mothers against decapentaplegic homolog 4 [K04501]
  CCND1 (100231612): G1/S-specific cyclin-D1 [K04503]
  PPARD (100219211): peroxisome proliferator-activated receptor delta isoform X1 [K04504]
  PSEN1 (100223971): presenilin-1 isoform X3 [K04505; EC 3.4.23.-]
  SIAH1 (100222788): E3 ubiquitin-protein ligase SIAH1 isoform X1 [K04506; EC 2.3.2.27]
  CACYBP (100190688): calcyclin binding protein [K04507]
  TBL1X (100221758): transducin (beta)-like 1 [K04508]
  TBL1XR1 (100224075): transducin (beta)-like 1 [K04508]
  VANGL2 (100223025): vang-like [K04510]
  VANGL1 (100225574): vang-like [K04510]
  PRICKLE2 (100226580): prickle [K04511]
  PRICKLE1 (100230896): prickle [K04511]
  DAAM2 (100220114): disheveled-associated activator of morphogenesis 2 isoform X1 [K04512]
  DAAM1 (100229651): disheveled-associated activator of morphogenesis 1 isoform X1 [K04512]
  RHOA (100190386): transforming protein RhoA [K04513]
  CAMK2D (100219415): calcium/calmodulin-dependent protein kinase (CaM kinase) II [K04515; EC 2.7.11.17]
  CAMK2A (100220435): calcium/calmodulin-dependent protein kinase (CaM kinase) II [K04515; EC 2.7.11.17]
  CAMK2G (100226008): calcium/calmodulin-dependent protein kinase (CaM kinase) II [K04515; EC 2.7.11.17]
  CAMK2B (100228031): calcium/calmodulin-dependent protein kinase (CaM kinase) II [K04515; EC 2.7.11.17]
  CELSR1 (100221214): cadherin EGF LAG seven-pass G-type receptor 1 isoform X2 [K04600]
  CELSR2 (100232614): cadherin EGF LAG seven-pass G-type receptor 2 [K04601]
  CELSR3 (100226986): cadherin EGF LAG seven-pass G-type receptor 3 isoform X1 [K04602]
  ROR1 (101232901): receptor tyrosine kinase-like orphan receptor 1 [K05122; EC 2.7.10.1]
  ROR2 (100219935): receptor tyrosine kinase-like orphan receptor 2 [K05123; EC 2.7.10.1]
  RYK (100222452): RYK receptor-like tyrosine kinase [K05128; EC 2.7.10.1]
  PLCB1 (100219122): 1-phosphatidylinositol 4,5-bisphosphate phosphodiesterase beta-1 isoform X1 [K05858; EC 3.1.4.11]
  PLCB4 (100221959): 1-phosphatidylinositol 4,5-bisphosphate phosphodiesterase beta-4 isoform X1 [K05858; EC 3.1.4.11]
  PLCB2 (100229635): 1-phosphatidylinositol 4,5-bisphosphate phosphodiesterase beta-2 isoform X1 [K05858; EC 3.1.4.11]
  PPP3R1 (100229058): calcineurin subunit B type 1 [K06268]
  RAC2 (100230090): ras-related C3 botulinum toxin substrate 2 [K07860]
  RAC3 (100220185): ras-related C3 botulinum toxin substrate 3 [K07861]
  GPC4 (100232359): glypican 4 [K08110]
  LGR6 (100231769): leucine-rich repeat-containing G-protein coupled receptor 6 [K08399]
  CSNK1A1 (100224246): casein kinase 1, alpha [K08957; EC 2.7.11.1]
  CSNK1E (100231092): casein kinase 1, epsilon [K08960; EC 2.7.11.1]
  CCND2 (100224096): G1/S-specific cyclin-D2 [K10151]
  CCND3 (100218837): G1/S-specific cyclin-D3 [K10152]
  BAMBI (100190324): BMP and activin membrane-bound inhibitor [K10162]
  SIRT1 (100229233): NAD-dependent protein deacetylase sirtuin 1 [K11411; EC 2.3.1.286]
  RNF43 (116809110): E3 ubiquitin-protein ligase RNF43 [K15694; EC 2.3.2.27]
  ZNRF3 (100228611): E3 ubiquitin-protein ligase ZNRF3 isoform X1 [K16273; EC 2.3.2.27]
  SOST (100223624): sclerostin [K16834]
  NFATC2 (100223529): nuclear factor of activated T-cells, cytoplasmic 2 isoform X1 [K17332]
  NFATC3 (100229413): nuclear factor of activated T-cells, cytoplasmic 3 isoform X1 [K17333]
  ROCK2 (100221127): Rho-associated protein kinase 2 [K17388; EC 2.7.11.39]
  RSPO1 (100231446): R-spondin 1 [K19471]
  SERPINF1 (100221362): pigment epithelium-derived factor [K19614]
  INVS (100222496): inversin isoform X1 [K19626]
  PRKCB (100227442): classical protein kinase C beta type [K19662; EC 2.7.11.13]
  NOTUM (100223048): O-palmitoleoyl-L-serine hydrolase [K19882; EC 3.1.1.98]
  ANKRD6 (100228217): ankyrin repeat domain-containing protein 6 [K21435]
  CCN4 (100220694): WNT1-inducible-signaling pathway protein 1 isoform X1 [K22471]
  RSPO2 (100226887): R-spondin 2 [K23097]
  RSPO3 (100228267): R-spondin 3 [K23098]
  RSPO4 (100226742): R-spondin 4 [K23099]
  CBY1 (100227342): protein chibby homolog 1 isoform X4 [K23402]
  CTNND2 (100223815): catenin delta-2 [K23491]
  116806625: catenin delta-2 [K23491]
  FRZB (100230011): secreted frizzled-related protein 3 [K25481]
  CCDC88C (100230532): protein Daple [K25811]
  APCDD1L (100227714): protein APCDD1 [K25812]
  APCDD1 (100228790): protein APCDD1 [K25812]
  LZTS2 (115495799): leucine zipper putative tumor suppressor 2 [K26471]
  MCC (100220174): colorectal mutant cancer protein [K26734]
